SNARE interactions in vesicular transport - Theileria parva
KEGG pathway tpv04130
Organism: Theileria parva (Eukaryotes > Protists > Alveolates > Apicomplexans)
Projected from a reference pathway through KEGG orthologs, so not all of it need apply to this organism.
Class: Genetic Information Processing > Folding, sorting and degradation

Interactions and regulation (reference wiring, genes placed by orthology):
  Key: -> activation, -| inhibition, => induced expression, =| repressed expression, --- binding, -+- dissociation, ..> indirect effect, -/- lost interaction, ... state change.
  TP01_0991 [YKT6]/TP02_0923 [YKT6] -> TP01_0526 [VTI1]
  TP01_0876 [BET1] -> the complex of TP02_0290 [SEC22] + TP02_0324 [STX5]

Genes:
  TP02_0230: hypothetical protein [K08486]
  TP04_0386: hypothetical protein [K08489]
  TP02_0324: syntaxin 5 [K08490]
  TP01_0526: hypothetical protein [K08493]
  TP01_0846: hypothetical protein [K08500]
  TP01_0876: hypothetical protein [K08504]
  TP03_0145: hypothetical protein [K08515]
  TP01_0991: hypothetical protein [K08516]
  TP02_0923: hypothetical protein [K08516]
  TP02_0290: vesicle transport protein [K08517]
